Organism: Tsukamurella spumae. Proteins placed by automatic annotation (unreviewed entries).

Sub-pathway: (S)-tetrahydrodipicolinate from L-aspartate
Step 1 of 4: aspartate kinase (EC 2.7.2.4). Genes: HF999_06030 (A0A846WXP1)
  L-aspartate + ATP = 4-phospho-L-aspartate + ADP [RHEA:23776]
Step 2 of 4: aspartate-semialdehyde dehydrogenase (EC 1.2.1.11). Genes: asd (HF999_06035, A0A846X0S0)
  L-aspartate 4-semialdehyde + phosphate + NADP(+) = 4-phospho-L-aspartate + NADPH + H(+) [RHEA:24284]
Step 3 of 4: 4-hydroxy-tetrahydrodipicolinate synthase (EC 4.3.3.7). Genes: dapA (HF999_01225, A0A846WY19), dapA (HF999_07215, A0A846X0Y3), dapA (HF999_21665, A0A846X670)
  L-aspartate 4-semialdehyde + pyruvate = (2S,4S)-4-hydroxy-2,3,4,5-tetrahydrodipicolinate + H2O + H(+) [RHEA:34171]
Step 4 of 4: 4-hydroxy-tetrahydrodipicolinate reductase (EC 1.17.1.8). Genes: dapB (HF999_07345, A0A846X2R6)
  (S)-2,3,4,5-tetrahydrodipicolinate + NAD(+) + H2O = (2S,4S)-4-hydroxy-2,3,4,5-tetrahydrodipicolinate + NADH + H(+) [RHEA:35323]
  (S)-2,3,4,5-tetrahydrodipicolinate + NADP(+) + H2O = (2S,4S)-4-hydroxy-2,3,4,5-tetrahydrodipicolinate + NADPH + H(+) [RHEA:35331]

Sub-pathway: LL-2,6-diaminopimelate from (S)-tetrahydrodipicolinate (succinylase route)
Step 1 of 3: 2,3,4,5-tetrahydropyridine-2,6-dicarboxylate N-succinyltransferase (EC 2.3.1.117). Genes: dapD (HF999_09300, A0A846X210)
  (S)-2,3,4,5-tetrahydrodipicolinate + succinyl-CoA + H2O = (S)-2-succinylamino-6-oxoheptanedioate + CoA [RHEA:17325]

Sub-pathway: DL-2,6-diaminopimelate from LL-2,6-diaminopimelate
Step 1 of 1: diaminopimelate epimerase (EC 5.1.1.7). Genes: dapF (HF999_07020, A0A846X0J3)
  (2S,6S)-2,6-diaminopimelate = meso-2,6-diaminopimelate [RHEA:15393]

Sub-pathway: L-lysine from DL-2,6-diaminopimelate
Step 1 of 1: diaminopimelate decarboxylase (EC 4.1.1.20). Genes: lysA (HF999_09665, A0A846X235)
  meso-2,6-diaminopimelate + H(+) = L-lysine + CO2 [RHEA:15101]

Pathway: L-lysine biosynthesis via DAP pathway (amino-acid biosynthesis) in Tsukamurella spumae.
